Molybdopterin biosynthesis in Penicillium arizonense

Class: Cofactor biosynthesis. Proteins placed by automatic annotation (unreviewed entries).

Member: molybdopterin synthase (EC 2.8.1.12). Genes: cnxH (PENARI_c006G00542, A0A1F5LMP1)
  2 [molybdopterin-synthase sulfur-carrier protein]-C-terminal-Gly-aminoethanethioate + cyclic pyranopterin phosphate + H2O = molybdopterin + 2 [molybdopterin-synthase sulfur-carrier protein]-C-terminal Gly-Gly + 2 H(+) [RHEA:26333]
Member: molybdopterin molybdotransferase (EC 2.10.1.1); molybdopterin adenylyltransferase (EC 2.7.7.75). Genes: PENARI_c010G08794 (A0A1F5LH05), PENARI_c004G12351 (A0A1F5LRE8)
  adenylyl-molybdopterin + molybdate = Mo-molybdopterin + AMP + H(+) [RHEA:35047]
  molybdopterin + ATP + H(+) = adenylyl-molybdopterin + diphosphate [RHEA:31331]
Member: molybdopterin-synthase adenylyltransferase (EC 2.7.7.80); molybdopterin synthase sulfurtransferase (EC 2.8.1.11). Genes: uba4 (PENARI_c009G07336, A0A1F5LHS4)
  [molybdopterin-synthase sulfur-carrier protein]-C-terminal Gly-Gly + ATP + H(+) = [molybdopterin-synthase sulfur-carrier protein]-C-terminal Gly-Gly-AMP + diphosphate [RHEA:43616]
  [molybdopterin-synthase sulfur-carrier protein]-C-terminal Gly-Gly-AMP + S-sulfanyl-L-cysteinyl-[cysteine desulfurase] + AH2 = [molybdopterin-synthase sulfur-carrier protein]-C-terminal-Gly-aminoethanethioate + L-cysteinyl-[cysteine desulfurase] + A + AMP + 2 H(+) [RHEA:48612]
Member: GTP 3',8-cyclase (EC 4.1.99.22). Genes: PENARI_c007G11603 (A0A1F5LJT0)
  GTP + AH2 + S-adenosyl-L-methionine = (8S)-3',8-cyclo-7,8-dihydroguanosine 5'-triphosphate + 5'-deoxyadenosine + L-methionine + A + H(+) [RHEA:49576]
Member: cyclic pyranopterin monophosphate synthase (EC 4.6.1.17); GTP 3',8-cyclase (EC 4.1.99.22). Genes: PENARI_c010G00939 (A0A1F5LHC5)
  (8S)-3',8-cyclo-7,8-dihydroguanosine 5'-triphosphate = cyclic pyranopterin phosphate + diphosphate [RHEA:49580]
  GTP + AH2 + S-adenosyl-L-methionine = (8S)-3',8-cyclo-7,8-dihydroguanosine 5'-triphosphate + 5'-deoxyadenosine + L-methionine + A + H(+) [RHEA:49576]
